A KEGG organism pathway
Organism: Nostoc punctiforme (Prokaryotes > Bacteria > Cyanobacteriota > Nostoc)
Genes are placed on KEGG's reference pathway by orthology. The organism may not use every step.

Reaction sequence 1:
Step 1: beta-D-Glucose 6-phosphate => D-Glucono-1,5-lactone 6-phosphate. beta-D-Glucose 6-phosphate + NADP+ <=> D-Glucono-1,5-lactone 6-phosphate + NADPH + H+ (R02736, EC 1.1.1.363, 1.1.1.49). Catalysed by glucose-6-phosphate 1-dehydrogenase: Npun_F2978, Npun_F4025, Npun_F3304. Alternatively: beta-D-Glucose 6-phosphate + NAD+ <=> D-Glucono-1,5-lactone 6-phosphate + NADH + H+ (R10907, EC 1.1.1.363). Catalysed by glucose-6-phosphate 1-dehydrogenase: Npun_F2978, Npun_F4025, Npun_F3304.
Step 2: D-Glucono-1,5-lactone 6-phosphate => 6-Phospho-D-gluconate. D-Glucono-1,5-lactone 6-phosphate + H2O <=> 6-Phospho-D-gluconate (R02035, EC 3.1.1.31). Catalysed by 6-phosphogluconolactonase: Npun_R2520.
Step 3: 6-Phospho-D-gluconate => D-Ribulose 5-phosphate. 6-Phospho-D-gluconate + NADP+ <=> D-Ribulose 5-phosphate + CO2 + NADPH + H+ (R01528, EC 1.1.1.44). Catalysed by 6-phosphogluconate dehydrogenase: Npun_F2977, Npun_F3303, Npun_R6307. Alternatively: 6-Phospho-D-gluconate + NAD+ <=> D-Ribulose 5-phosphate + CO2 + NADH + H+ (R10221, EC 1.1.1.343). Catalysed by 6-phosphogluconate dehydrogenase: Npun_F2977, Npun_F3303, Npun_R6307.
Step 4: D-Ribulose 5-phosphate <=> D-Xylulose 5-phosphate (R01529, EC 5.1.3.1). Catalysed by ribulose-phosphate 3-epimerase: Npun_F1541.
Step 5: From the product of step 3: D-Ribulose 5-phosphate <=> D-Ribose 5-phosphate. D-Ribose 5-phosphate <=> D-Ribulose 5-phosphate (R01056, EC 5.3.1.6). Catalysed by ribose 5-phosphate isomerase A: Npun_R1123; ribose 5-phosphate isomerase B: Npun_F4016.
Step 6: D-Ribose 5-phosphate + D-Xylulose 5-phosphate <=> Sedoheptulose 7-phosphate + D-Glyceraldehyde 3-phosphate. Sedoheptulose 7-phosphate + D-Glyceraldehyde 3-phosphate <=> D-Ribose 5-phosphate + D-Xylulose 5-phosphate (R01641, EC 2.2.1.1). Catalysed by transketolase: Npun_R4557.
Step 7: Sedoheptulose 7-phosphate + D-Glyceraldehyde 3-phosphate <=> D-Erythrose 4-phosphate + D-Fructose 6-phosphate (R08575, EC 2.2.1.2). Catalysed by transaldolase: Npun_R0029, Npun_F5864, Npun_F4024.
Step 8: D-Erythrose 4-phosphate + D-Xylulose 5-phosphate <=> D-Fructose 6-phosphate + D-Glyceraldehyde 3-phosphate. D-Fructose 6-phosphate + D-Glyceraldehyde 3-phosphate <=> D-Erythrose 4-phosphate + D-Xylulose 5-phosphate (R01067, EC 2.2.1.1). Catalysed by transketolase: Npun_R4557.
Step 9: D-Fructose 6-phosphate <=> alpha-D-Glucose 6-phosphate. alpha-D-Glucose 6-phosphate <=> D-Fructose 6-phosphate (R13199, EC 5.3.1.9). Catalysed by glucose-6-phosphate isomerase: Npun_F3925.
Step 10: alpha-D-Glucose 6-phosphate <=> beta-D-Glucose 6-phosphate (R02739, EC 5.3.1.9). Catalysed by glucose-6-phosphate isomerase: Npun_F3925.

Reaction sequence 2 (genes listed for only part of it):
Step 1: D-Ribulose 5-phosphate + Formaldehyde <=> D-arabino-Hex-3-ulose 6-phosphate. Reaction R05338. No gene is listed for this step.
Step 2: D-arabino-Hex-3-ulose 6-phosphate <=> D-Fructose 6-phosphate. Reaction R05339. No gene is listed for this step.
Step 3: D-Fructose 6-phosphate => D-Fructose 1,6-bisphosphate. ATP + D-Fructose 6-phosphate <=> ADP + D-Fructose 1,6-bisphosphate (R00756, EC 2.7.1.11). Catalysed by ATP-dependent phosphofructokinase / diphosphate-dependent phosphofructokinase: Npun_R0482.
Step 4: D-Fructose 1,6-bisphosphate <=> D-Glyceraldehyde 3-phosphate. D-Fructose 1,6-bisphosphate <=> Glycerone phosphate + D-Glyceraldehyde 3-phosphate (R01068, EC 4.1.2.13). Catalysed by fructose-bisphosphate aldolase, class II: Npun_F5584; fructose-bisphosphate aldolase, class I: Npun_R0192.

Further reactions:
  2-Dehydro-3-deoxy-6-phospho-D-gluconate <=> D-Glyceraldehyde 3-phosphate + Pyruvate (R05605, EC 4.1.2.14). Catalysed by 2-dehydro-3-deoxyphosphogluconate aldolase / (4S)-4-hydroxy-2-oxoglutarate aldolase: Npun_F2718.
  D-Ribose 5-phosphate <=> 5-Phospho-alpha-D-ribose 1-diphosphate. ATP + D-Ribose 5-phosphate <=> AMP + 5-Phospho-alpha-D-ribose 1-diphosphate (R01049, EC 2.7.6.1). Catalysed by ribose-phosphate pyrophosphokinase: Npun_F2374.
  D-Xylulose 5-phosphate => D-Glyceraldehyde 3-phosphate. D-Xylulose 5-phosphate + Orthophosphate <=> Acetyl phosphate + D-Glyceraldehyde 3-phosphate + H2O (R01621, EC 4.1.2.9). Catalysed by xylulose-5-phosphate/fructose-6-phosphate phosphoketolase: Npun_F1951.
  D-Fructose 6-phosphate <=> D-Fructose 1,6-bisphosphate. Diphosphate + D-Fructose 6-phosphate <=> Orthophosphate + D-Fructose 1,6-bisphosphate (R00764, EC 2.7.1.90). Catalysed by ATP-dependent phosphofructokinase / diphosphate-dependent phosphofructokinase: Npun_R0482.
  D-Fructose 1,6-bisphosphate => D-Fructose 6-phosphate. D-Fructose 1,6-bisphosphate + H2O <=> D-Fructose 6-phosphate + Orthophosphate (R00762, EC 3.1.3.11). Catalysed by fructose-1,6-bisphosphatase I: Npun_F4023; fructose-1,6-bisphosphatase II / sedoheptulose-1,7-bisphosphatase: Npun_F3917.
  alpha-D-Glucose 6-phosphate <=> beta-D-Fructose 6-phosphate (R02740, EC 5.3.1.9). Catalysed by glucose-6-phosphate isomerase: Npun_F3925.
  D-Gluconic acid => 6-Phospho-D-gluconate. ATP + D-Gluconic acid <=> ADP + 6-Phospho-D-gluconate (R01737, EC 2.7.1.12). Catalysed by gluconokinase: Npun_R5331.
  D-Glucono-1,5-lactone => D-Gluconic acid. D-Glucono-1,5-lactone + H2O <=> D-Gluconic acid (R01519, EC 3.1.1.17). Catalysed by gluconolactonase: Npun_F1780, Npun_R3108, Npun_R6059.
  D-Ribose <=> D-Ribose 5-phosphate. ATP + D-Ribose <=> ADP + D-Ribose 5-phosphate (R01051, EC 2.7.1.15). Catalysed by ribokinase: Npun_R2732.
  beta-D-Glucose <=> D-Glucono-1,5-lactone. beta-D-Glucose + NAD+ <=> D-Glucono-1,5-lactone + NADH + H+ (R01520, EC 1.1.1.47). Catalysed by glucose 1-dehydrogenase: Npun_F1792, Npun_F2211, Npun_R3105.
  beta-D-Glucose <=> D-Glucono-1,5-lactone. beta-D-Glucose + NADP+ <=> D-Glucono-1,5-lactone + NADPH + H+ (R01521, EC 1.1.1.47). Catalysed by glucose 1-dehydrogenase: Npun_F1792, Npun_F2211, Npun_R3105.
  2-Deoxy-D-ribose 5-phosphate <=> D-Glyceraldehyde 3-phosphate. 2-Deoxy-D-ribose 5-phosphate <=> D-Glyceraldehyde 3-phosphate + Acetaldehyde (R01066, EC 4.1.2.4). Catalysed by deoxyribose-phosphate aldolase: Npun_F4344.
  Deoxyribose <=> 2-Deoxy-D-ribose 5-phosphate. 2-Deoxy-D-ribose 5-phosphate + ADP <=> Deoxyribose + ATP (R02750, EC 2.7.1.15). Catalysed by ribokinase: Npun_R2732.

This pathway is Pentose phosphate pathway - Nostoc punctiforme.
KEGG pathway npu00030
Class: Metabolism > Carbohydrate metabolism

The pentose phosphate pathway is a process of glucose turnover that produces NADPH as reducing equivalents and pentoses as essential parts of nucleotides. There are two different phases in the pathway. One is irreversible oxidative phase in which glucose-6P is converted to ribulose-5P by oxidative decarboxylation, and NADPH is generated. The other is reversible non-oxidative phase in which phosphorylated sugars are interconverted to generate xylulose-5P, ribulose-5P, and ribose-5P. Phosphoribosyl pyrophosphate (PRPP) formed from ribose-5P is an activated compound used in the biosynthesis of histidine and purine/pyrimidine nucleotides. This pathway map also shows the Entner-Doudoroff pathway where 6-P-gluconate is dehydrated and then cleaved into pyruvate and glyceraldehyde-3P.

Modules complete in this genome:
  Pentose phosphate pathway (Pentose phosphate cycle) (M00004)
  PRPP biosynthesis, ribose-5P => PRPP (M00005)
  Pentose phosphate pathway, oxidative phase, glucose-6P => ribulose-5P (M00006)
  Pentose phosphate pathway, non-oxidative phase, fructose-6P => ribose-5P (M00007)
